KBase model GCF_000010585.1: Transport
Organism: Macrococcoides caseolyticum JCSC5402
78 reactions and 60 genes.
The model file names no subsystems; reactions are grouped by the subsystem or pathway that their identifiers have in BiGG, VMH, KEGG or MetaCyc, so a group may be only a fragment of its pathway.

- H+ [extracellular space] + Adenosine [extracellular space] <=> H+ [cytosol] + Adenosine [cytosol]. ADNt2r, encoded by MCCL_RS10565.
- H2O [cytosol] + ATP [cytosol] + L-methionine R-oxide [extracellular space] => ADP [cytosol] + Phosphate [cytosol] + H+ [cytosol] + L-methionine R-oxide [cytosol]. L-methionine R-oxide transport via ABC system, encoded by MCCL_RS02275 and MCCL_RS02945 and MCCL_RS01330 and MCCL_RS02940 and MCCL_RS02270.
- H2O [cytosol] + ATP [cytosol] + Pb [cytosol] => ADP [cytosol] + Phosphate [cytosol] + H+ [cytosol] + Pb [extracellular space]. Lead (Pb+2) ABC transporter, encoded by MCCL_RS09430 and MCCL_RS01265 and MCCL_RS01505 and MCCL_RS01385.
- Glycine [extracellular space] + H+ [extracellular space] <=> Glycine [cytosol] + H+ [cytosol]. glycine transport in/out via proton symport (EC 2.A.3.1.-), encoded by MCCL_RS07540.
- H+ [extracellular space] + ARSENOBETAINE [extracellular space] <=> H+ [cytosol] + ARSENOBETAINE [cytosol]. arsenobetaine transport in via proton symport, encoded by MCCL_RS05665.
- H2O [cytosol] + ATP [cytosol] + L-alanylglycine [extracellular space] => ADP [cytosol] + Phosphate [cytosol] + H+ [cytosol] + L-alanylglycine [cytosol]. oligopeptide-transporting ATPase (EC 3.6.3.23, 3.A.1.5.-), encoded by MCCL_RS03315 or MCCL_RS03305 or MCCL_RS03310 or MCCL_RS03320.
- H+ [extracellular space] + Deoxyuridine [extracellular space] <=> H+ [cytosol] + Deoxyuridine [cytosol]. deoxyuridine transport in via proton symport, encoded by MCCL_RS10565.
- H2O [cytosol] + ATP [cytosol] + ala-L-Thr-L [extracellular space] => ADP [cytosol] + Phosphate [cytosol] + H+ [cytosol] + ala-L-Thr-L [cytosol]. Dipeptide transport via ABC system (ala-thr) (EC 3.A.1.5.-), encoded by MCCL_RS03315 or MCCL_RS03305 or MCCL_RS03310 or MCCL_RS03320.
- PPi [cytosol] + H+ [cytosol] => PPi [extracellular space] + H+ [extracellular space]. phosphate ABC transporter permease protein, encoded by MCCL_RS02195.
- H2O [cytosol] + ATP [cytosol] + ala-L-glu-L [extracellular space] => ADP [cytosol] + Phosphate [cytosol] + H+ [cytosol] + ala-L-glu-L [cytosol]. Dipeptide transport via ABC system (ala-glu) (EC 3.A.1.5.-), encoded by MCCL_RS03315 or MCCL_RS03305 or MCCL_RS03310 or MCCL_RS03320.
- Phosphoenolpyruvate [cytosol] + Salicin [extracellular space] <=> Pyruvate [cytosol] + Salicin-6P [cytosol]. salicin transport via PEP:Pyr PTS, encoded by MCCL_RS03790.
- H+ [extracellular space] + Inosine [extracellular space] <=> H+ [cytosol] + Inosine [cytosol]. INSt2r, encoded by MCCL_RS10565.
- H+ [extracellular space] + Cytidine [extracellular space] <=> H+ [cytosol] + Cytidine [cytosol]. Transport of cytidine, extracellular, encoded by MCCL_RS10565.
- H+ [extracellular space] + Glycerol-3-phosphate [extracellular space] <=> H+ [cytosol] + Glycerol-3-phosphate [cytosol]. glycerol-3-phosphate transport in via proton symport, encoded by MCCL_RS02015.
- H+ [extracellular space] + Thymidine [extracellular space] <=> H+ [cytosol] + Thymidine [cytosol]. Transport of thymidine, extracellular, encoded by MCCL_RS10565.
- H+ [extracellular space] + L-Leucine [extracellular space] <=> H+ [cytosol] + L-Leucine [cytosol]. Branched chain amino acid:H+ symporter (Leucine), encoded by MCCL_RS00265 and MCCL_RS05940.
- H2O [cytosol] + ATP [cytosol] + Cys-Gly [extracellular space] => ADP [cytosol] + Phosphate [cytosol] + H+ [cytosol] + Cys-Gly [cytosol]. oligopeptide-transporting ATPase (EC 3.6.3.23, 3.A.1.5.-), encoded by MCCL_RS03315 or MCCL_RS03305 or MCCL_RS03310 or MCCL_RS03320.
- H2O [cytosol] + ATP [cytosol] + Gly-Met [extracellular space] => ADP [cytosol] + Phosphate [cytosol] + H+ [cytosol] + Gly-Met [cytosol]. oligopeptide-transporting ATPase (EC 3.6.3.23, 3.A.1.5.-), encoded by MCCL_RS03315 or MCCL_RS03305 or MCCL_RS03310 or MCCL_RS03320.
- 0.5 O2 [cytosol] + 2.5 H+ [cytosol] + Ubiquinol-8 [cytosol] => H2O [cytosol] + 2.5 H+ [extracellular space] + Ubiquinone-8 [cytosol]. cytochrome oxidase bo3 (ubiquinol-8: 2.5 protons), encoded by (MCCL_RS03805 and MCCL_RS03810) or MCCL_RS07315 or (MCCL_RS02415 and MCCL_RS02420).
- H+ [extracellular space] + Deoxyadenosine [extracellular space] <=> H+ [cytosol] + Deoxyadenosine [cytosol]. Transport of deoxyadenosine, extracellular, encoded by MCCL_RS10565.
- H2O [cytosol] + ATP [cytosol] + Choline sulfate [extracellular space] => ADP [cytosol] + Phosphate [cytosol] + H+ [cytosol] + Choline sulfate [cytosol]. Choline ABC transport, encoded by MCCL_RS08070 and MCCL_RS08055 and MCCL_RS08065 and MCCL_RS08060.
- H2O [cytosol] + ATP [cytosol] + ala-L-asp-L [extracellular space] => ADP [cytosol] + Phosphate [cytosol] + H+ [cytosol] + ala-L-asp-L [cytosol]. oligopeptide-transporting ATPase (EC 3.6.3.23, 3.A.1.5.-), encoded by MCCL_RS03315 or MCCL_RS03305 or MCCL_RS03310 or MCCL_RS03320.
- H+ [extracellular space] + Deoxycytidine [extracellular space] <=> H+ [cytosol] + Deoxycytidine [cytosol]. Transport of deoxycytidine, extracellular, encoded by MCCL_RS10565.
- H+ [extracellular space] + L-Isoleucine [extracellular space] <=> H+ [cytosol] + L-Isoleucine [cytosol]. Branched chain amino acid:H+ symporter (Isoleucine), encoded by MCCL_RS00265 and MCCL_RS05940.
- H2O [cytosol] + ATP [cytosol] + Gly-Phe [extracellular space] => ADP [cytosol] + Phosphate [cytosol] + H+ [cytosol] + Gly-Phe [cytosol]. Gly-Phe ABC transporters (EC 3.A.1.5.-), encoded by MCCL_RS03315 or MCCL_RS03305 or MCCL_RS03310 or MCCL_RS03320.
- H+ [extracellular space] + D-Serine [extracellular space] <=> H+ [cytosol] + D-Serine [cytosol]. D-serine transport via proton symport (EC 2.A.3.1.-), encoded by MCCL_RS07540.
- L-Serine [extracellular space] + H+ [extracellular space] <=> L-Serine [cytosol] + H+ [cytosol]. SERt2 (EC 2.A.42.-.-), encoded by MCCL_RS07540.
- H2O [cytosol] + ATP [cytosol] + Ferrichrome [extracellular space] => ADP [cytosol] + Phosphate [cytosol] + H+ [cytosol] + Ferrichrome [cytosol]. ferrichrome transport via ABC system, encoded by MCCL_RS10295 and MCCL_RS10290.
- L-Alanine [extracellular space] + H+ [extracellular space] <=> L-Alanine [cytosol] + H+ [cytosol]. L-alanine transport in via proton symport, encoded by MCCL_RS05695.
- L-Alanine [extracellular space] + Na+ [extracellular space] <=> L-Alanine [cytosol] + Na+ [cytosol]. Alanine-Sodium symporter, encoded by MCCL_RS00435.
- H2O [cytosol] + ATP [cytosol] + Butyro-betaine [extracellular space] => ADP [cytosol] + Phosphate [cytosol] + H+ [cytosol] + Butyro-betaine [cytosol]. Butyro-betaine ABC transport, encoded by MCCL_RS02555.
- H2O [cytosol] + ATP [cytosol] + Gly-Cys [extracellular space] => ADP [cytosol] + Phosphate [cytosol] + H+ [cytosol] + Gly-Cys [cytosol]. Gly-Cys ABC transporters (EC 3.A.1.5.-), encoded by MCCL_RS03315 or MCCL_RS03305 or MCCL_RS03310 or MCCL_RS03320.
- H+ [extracellular space] + Deoxyguanosine [extracellular space] <=> H+ [cytosol] + Deoxyguanosine [cytosol]. deoxyguanosine transport in via proton symport, encoded by MCCL_RS10565.
- H+ [extracellular space] + XAN [extracellular space] <=> H+ [cytosol] + XAN [cytosol]. Xanthine ion-coupled transport (EC 2.A.40.-.-), encoded by MCCL_RS10875.
- H2O [cytosol] + ATP [cytosol] + Gly-Gln [extracellular space] => ADP [cytosol] + Phosphate [cytosol] + H+ [cytosol] + Gly-Gln [cytosol]. oligopeptide-transporting ATPase (EC 3.6.3.23, 3.A.1.5.-), encoded by MCCL_RS03315 or MCCL_RS03305 or MCCL_RS03310 or MCCL_RS03320.
- H+ [extracellular space] + Riboflavin [extracellular space] <=> H+ [cytosol] + Riboflavin [cytosol]. riboflavin transport in via proton symport, encoded by MCCL_RS06340.
- H+ [extracellular space] + Deoxyinosine [extracellular space] <=> H+ [cytosol] + Deoxyinosine [cytosol]. deoxyinosine transport in via proton symport, encoded by MCCL_RS10565.
- H2O [cytosol] + ATP [cytosol] + 2 Citrate [extracellular space] + fe3 [extracellular space] => ADP [cytosol] + Phosphate [cytosol] + H+ [cytosol] + 2 Citrate [cytosol] + fe3 [cytosol]. iron (III) dicitrate transport via ABC system, encoded by MCCL_RS10220.
- H+ [extracellular space] + D-Alanine [extracellular space] <=> H+ [cytosol] + D-Alanine [cytosol]. D-alanine transport via proton symport (EC 2.A.3.1.-), encoded by MCCL_RS07540 or MCCL_RS05695 or MCCL_RS07540.
- H2O [cytosol] + ATP [cytosol] + Thyminose [extracellular space] => ADP [cytosol] + Phosphate [cytosol] + H+ [cytosol] + Thyminose [cytosol]. monosaccharide-transporting ATPase (EC 3.6.3.17), encoded by MCCL_RS01915.
- Arsenate [cytosol] => Arsenate [extracellular space]. Arsenate transporter, encoded by MCCL_RS08215.
- Phosphate [cytosol] + H+ [cytosol] => Phosphate [extracellular space] + H+ [extracellular space]. Inorganic phosphate transporter (EC 2.A.20.-.-), encoded by MCCL_RS02195.
- H2O [cytosol] + ATP [cytosol] + Gly-Tyr [extracellular space] => ADP [cytosol] + Phosphate [cytosol] + H+ [cytosol] + Gly-Tyr [cytosol]. Gly-Try ABC transporters (EC 3.A.1.5.-), encoded by MCCL_RS03315 or MCCL_RS03305 or MCCL_RS03310 or MCCL_RS03320.
- H+ [cytosol] + Na+ [extracellular space] <=> H+ [extracellular space] + Na+ [cytosol]. Proton sodium antiport, encoded by (MCCL_RS07385 and MCCL_RS03390 and MCCL_RS02335) or (MCCL_RS10135 and MCCL_RS07385 and MCCL_RS03390 and MCCL_RS02335).
- H+ [extracellular space] + BET [extracellular space] <=> H+ [cytosol] + BET [cytosol]. Glycine betaine transport via proton symport, reversible (EC 2.A.1.6.-), encoded by MCCL_RS05665.
- Co2+ [cytosol] <=> Co2+ [extracellular space]. cobalt transport in/out via permease (no H+), encoded by MCCL_RS02975.
- H2O [cytosol] + ATP [cytosol] + ARSENOBETAINE [extracellular space] => ADP [cytosol] + Phosphate [cytosol] + H+ [cytosol] + ARSENOBETAINE [cytosol]. arsenobetaine transport in via ABC system, encoded by MCCL_RS02555.
- H2O [cytosol] + ATP [cytosol] + L-Methionine S-oxide [extracellular space] => ADP [cytosol] + Phosphate [cytosol] + H+ [cytosol] + L-Methionine S-oxide [cytosol]. L-methionine S-oxide transport via ABC system, encoded by MCCL_RS02275 and MCCL_RS02945 and MCCL_RS01330 and MCCL_RS02940 and MCCL_RS02270.
- H2O [cytosol] + ATP [cytosol] + Ala-Leu [extracellular space] => ADP [cytosol] + Phosphate [cytosol] + H+ [cytosol] + Ala-Leu [cytosol]. oligopeptide-transporting ATPase (EC 3.6.3.23, 3.A.1.5.-), encoded by MCCL_RS03315 or MCCL_RS03305 or MCCL_RS03310 or MCCL_RS03320.
- H2O [cytosol] + ATP [cytosol] + gly-asp-L [extracellular space] => ADP [cytosol] + Phosphate [cytosol] + H+ [cytosol] + gly-asp-L [cytosol]. oligopeptide-transporting ATPase (EC 3.6.3.23), encoded by MCCL_RS03315 or MCCL_RS03305 or MCCL_RS03310 or MCCL_RS03320.
- H2O [cytosol] + ATP [cytosol] + Fe(III)dicitrate [extracellular space] => ADP [cytosol] + Phosphate [cytosol] + H+ [cytosol] + Fe(III)dicitrate [cytosol]. Fe(III)dicitrate-ABC transport (EC 3.6.3.34, 7.2.2.r), encoded by MCCL_RS10220.
- H+ [extracellular space] + Nitrate [extracellular space] <=> H+ [cytosol] + Nitrate [cytosol]. nitrate transport in via proton symport, encoded by MCCL_RS00745.
- H2O [cytosol] + ATP [cytosol] + gly-pro-L [extracellular space] => ADP [cytosol] + Phosphate [cytosol] + H+ [cytosol] + gly-pro-L [cytosol]. Dipeptide transport via ABC system (gly-pro-L) (EC 3.A.1.5.-), encoded by MCCL_RS03315 or MCCL_RS03305 or MCCL_RS03310 or MCCL_RS03320.
- Sulfate [extracellular space] + H+ [extracellular space] <=> Sulfate [cytosol] + H+ [cytosol]. sulfate transport in via proton symport (EC 2.A.53.-.-), encoded by MCCL_RS01350.
- H2O [cytosol] + ATP [cytosol] + D-Ribose [cytosol] => ADP [cytosol] + Phosphate [cytosol] + H+ [cytosol] + D-Ribose [extracellular space]. D-ribose transport out via ABC system (EC 3.A.1.2.-), encoded by MCCL_RS01915.
- H2O [cytosol] + ATP [cytosol] + Gly-Leu [extracellular space] => ADP [cytosol] + Phosphate [cytosol] + H+ [cytosol] + Gly-Leu [cytosol]. Gly-Leu ABC transporters (EC 3.A.1.5.-), encoded by MCCL_RS03315 or MCCL_RS03305 or MCCL_RS03310 or MCCL_RS03320.
- H2O [cytosol] + ATP [cytosol] + BIOT [extracellular space] => ADP [cytosol] + Phosphate [cytosol] + H+ [cytosol] + BIOT [cytosol]. Biotin ABC transporter, encoded by MCCL_RS00695.
- H2O [cytosol] + ATP [cytosol] + Mn2+ [extracellular space] => ADP [cytosol] + Phosphate [cytosol] + Mn2+ [cytosol] + H+ [cytosol]. ABC-type manganese permease complex (EC 3.6.3.35, 3.A.1.15.-, 7.2.2.c), encoded by MCCL_RS00490 and MCCL_RS00485 and MCCL_RS00495.
- O2 [extracellular space] <=> O2 [cytosol]. O2 transport via diffusion, no gene assigned.
- H2O [cytosol] + ATP [cytosol] + gly-glu-L [extracellular space] => ADP [cytosol] + Phosphate [cytosol] + H+ [cytosol] + gly-glu-L [cytosol]. Dipeptide transport via ABC system (gly-glu), encoded by MCCL_RS03315 or MCCL_RS03305 or MCCL_RS03310 or MCCL_RS03320.
- H+ [extracellular space] + L-Valine [extracellular space] <=> H+ [cytosol] + L-Valine [cytosol]. L-valine transport in via proton symport, encoded by MCCL_RS00265 and MCCL_RS05940.
- H2O [cytosol] + ATP [cytosol] + Ala-Gln [extracellular space] => ADP [cytosol] + Phosphate [cytosol] + H+ [cytosol] + Ala-Gln [cytosol]. oligopeptide-transporting ATPase (EC 3.6.3.23, 3.A.1.5.-), encoded by MCCL_RS03315 or MCCL_RS03305 or MCCL_RS03310 or MCCL_RS03320.
- H+ [extracellular space] + Uracil [extracellular space] <=> H+ [cytosol] + Uracil [cytosol]. Uracil permease (EC 2.A.40.-.-), encoded by MCCL_RS04170.
- H2O [cytosol] + ATP [cytosol] + met-L-ala-L [extracellular space] => ADP [cytosol] + Phosphate [cytosol] + H+ [cytosol] + met-L-ala-L [cytosol]. Dipeptide transport via ABC system (met-ala) (EC 3.A.1.5.-), encoded by MCCL_RS03315 or MCCL_RS03305 or MCCL_RS03310 or MCCL_RS03320.
- H2O [cytosol] + ATP [cytosol] + gly-asn-L [extracellular space] => ADP [cytosol] + Phosphate [cytosol] + H+ [cytosol] + gly-asn-L [cytosol]. Dipeptide transport via ABC system (gly-asn) (EC 3.A.1.5.-), encoded by MCCL_RS03315 or MCCL_RS03305 or MCCL_RS03310 or MCCL_RS03320.
- H2O [cytosol] + ATP [cytosol] + Ala-His [extracellular space] => ADP [cytosol] + Phosphate [cytosol] + H+ [cytosol] + Ala-His [cytosol]. oligopeptide-transporting ATPase (EC 3.6.3.23, 3.A.1.5.-), encoded by MCCL_RS03315 or MCCL_RS03305 or MCCL_RS03310 or MCCL_RS03320.
- CO2 [extracellular space] <=> CO2 [cytosol]. CO2 transporter via diffusion, no gene assigned.
- Cl- [extracellular space] => Cl- [cytosol]. chlorideion transport out via diffusion, no gene assigned.
- NH3 [extracellular space] => NH3 [cytosol]. Ammonia transport via diffusion, no gene assigned.
- 4-Hydroxy-benzylalcohol [cytosol] => 4-Hydroxy-benzylalcohol [extracellular space]. transport of 4-hydroxybenzyl alcohol [extraorganism-cytosol](passive), no gene assigned.
- H2O [cytosol] + ATP [cytosol] + Cu2+ [extracellular space] => ADP [cytosol] + Phosphate [cytosol] + Cu2+ [cytosol] + H+ [cytosol]. Copper transport via ABC system, encoded by MCCL_RS01265 and MCCL_RS09430 and MCCL_RS01505 and MCCL_RS01385.
- H2O [cytosol] + ATP [cytosol] + Cu2+ [cytosol] => ADP [cytosol] + Phosphate [cytosol] + Cu2+ [extracellular space] + H+ [cytosol]. Copper-transporting ATPase (EC 3.6.3.-, 3.6.3.4, 3.A.3.-.-), encoded by MCCL_RS01265 and MCCL_RS09430 and MCCL_RS01505 and MCCL_RS01385.
- H2O [cytosol] + ATP [cytosol] + Mg [extracellular space] => ADP [cytosol] + Phosphate [cytosol] + H+ [cytosol] + Mg [cytosol]. Mg2+-importing ATPase (EC 3.6.3.2, 7.2.2.m), no gene assigned.
- Mg [cytosol] <=> Mg [extracellular space]. magnesium transport in/out via permease (no H+) (EC 1.A.35.-.-), encoded by MCCL_RS02975.
- L-Proline [cytosol] <=> L-Proline [extracellular space]. EX_pro_L_e, encoded by MCCL_RS01895.
- H+ [extracellular space] + L-Proline [extracellular space] <=> H+ [cytosol] + L-Proline [cytosol]. L-proline transport in via proton symport, encoded by MCCL_RS01895.
- 0.5 O2 [cytosol] + 6 H+ [cytosol] + 2 Cytochrome c2+ [cytosol] <=> H2O [cytosol] + 4 H+ [extracellular space] + 2 Cytochrome c3+ [cytosol]. cytochrome-c oxidase (H+/e- = 2) (EC 1.9.3.1), encoded by MCCL_RS03990 and MCCL_RS03975 and MCCL_RS03980 and MCCL_RS03985.
- H+ [cytosol] + 2 Cytochrome c3+ [cytosol] + mql7 [cytosol] <=> 3 H+ [extracellular space] + 2 Cytochrome c2+ [cytosol] + Menaquinone 7 [cytosol]. cytochrome-c reductase (menaquinol 7: 3 protons) (EC 1.10.2.2), encoded by MCCL_RS06215 and MCCL_RS06205 and MCCL_RS06210.

Genes: MCCL_RS10565, MCCL_RS02275, MCCL_RS02945, MCCL_RS01330, MCCL_RS02940, MCCL_RS02270, MCCL_RS09430, MCCL_RS01265, MCCL_RS01505, MCCL_RS01385, MCCL_RS07540, MCCL_RS05665, MCCL_RS03315, MCCL_RS03305, MCCL_RS03310, MCCL_RS03320, MCCL_RS02195, MCCL_RS03790, MCCL_RS02015, MCCL_RS00265, MCCL_RS05940, MCCL_RS03805, MCCL_RS03810, MCCL_RS07315, MCCL_RS02415, MCCL_RS02420, MCCL_RS08070, MCCL_RS08055, MCCL_RS08065, MCCL_RS08060, MCCL_RS10295, MCCL_RS10290, MCCL_RS05695, MCCL_RS02555, MCCL_RS10875, MCCL_RS06340, MCCL_RS10220, MCCL_RS01915, MCCL_RS08215, MCCL_RS00435, MCCL_RS01895, MCCL_RS07385, MCCL_RS03390, MCCL_RS02335, MCCL_RS10135, MCCL_RS02975, MCCL_RS00745, MCCL_RS01350, MCCL_RS03990, MCCL_RS03975, MCCL_RS03980, MCCL_RS03985, MCCL_RS00695, MCCL_RS00490, MCCL_RS00485, MCCL_RS00495, MCCL_RS04170, MCCL_RS06215, MCCL_RS06205, MCCL_RS06210